L-leucine biosynthesis in Bdellovibrio bacteriovorus

Class: Amino-acid biosynthesis. Proteins placed by automatic annotation (unreviewed entries).

Sub-pathway: L-leucine from 3-methyl-2-oxobutanoate
Step 4 of 4: branched-chain-amino-acid transaminase (EC 2.6.1.42). Genes: AZI86_09280 (A0A150WRQ2)
  L-leucine + 2-oxoglutarate = 4-methyl-2-oxopentanoate + L-glutamate [RHEA:18321]
  L-valine + 2-oxoglutarate = 3-methyl-2-oxobutanoate + L-glutamate [RHEA:24813]
  L-isoleucine + 2-oxoglutarate = (S)-3-methyl-2-oxopentanoate + L-glutamate [RHEA:24801]
